Biosynthesis of ansamycins in Volvox carteri f. nagariensis
Subsystem of Path2Models BMID000000140930, a genome-scale metabolic model of Volvox carteri f. nagariensis. It holds 1 reaction and 1 gene.
The model assigns no subsystems; reactions are grouped by the KEGG pathway of their KEGG reaction, so a group may be only a fragment of its pathway. Arrows are two-way because the pipeline did not curate directions.

- sedoheptulose 7-phosphate(2-) + 1-deoxy-1-imino-D-erythrose 4-phosphate <-> 3-amino-3-deoxy-D-fructose 6-phosphate + D-ribose 5-phosphate in the intracellular. sedoheptulose-7-phosphate:D-glyceraldehyde-3-phosphate glycolaldehydetransferase (EC 2.2.1.-, 2.2.1.1), encoded by VOLCADRAFT_75893.